Fatty acid synthesis in Anaerosporomusa subterranea RU4
Subsystem of EMBL GEMs Anaerosporomusa subterranea RU4, a genome-scale metabolic model of Anaerosporomusa subterranea RU4. It holds 3 reactions and 2 genes.
The model file names no subsystems; reactions are grouped by the subsystem or pathway that their identifiers have in BiGG, VMH, KEGG or MetaCyc, so a group may be only a fragment of its pathway.

reaction | equation | compartment | EC | gene rule | PMID
B-ketoacyl synthetase (octadecanoate) | Acetyl-CoA + 23 H+ + 8 Malonyl-CoA + 16 NADPH -> 8 CO2 + 9 CoA + 7 H2O + 16 NADP+ + Octadecanoate (n-C18:0) | cytosol | 2.3.1.41 | WP_066239480.1 and WP_066239492.1 | -
B-ketoacyl synthetase (n-C18:1) | Acetyl-CoA + 22 H+ + 8 Malonyl-CoA + 15 NADPH -> 8 CO2 + 9 CoA + 7 H2O + 15 NADP+ + Octadecenoate (n-C18:1) | cytosol | - | WP_066239480.1 and WP_066239492.1 | -
B-ketoacyl synthetase (n-C16:1) | Acetyl-CoA + 19 H+ + 7 Malonyl-CoA + 13 NADPH -> 7 CO2 + 8 CoA + 6 H2O + Hexadecenoate (n-C16:1) + 13 NADP+ | cytosol | - | WP_066239480.1 and WP_066239492.1 | -

Genes: WP_066239480.1, WP_066239492.1